(R)-pantothenate biosynthesis in Polaribacter aestuariivivens

Class: Cofactor biosynthesis. Proteins placed by automatic annotation (unreviewed entries).

Sub-pathway: (R)-pantoate from 3-methyl-2-oxobutanoate
Step 1 of 2: 3-methyl-2-oxobutanoate hydroxymethyltransferase (EC 2.1.2.11). Genes: panB (FDT66_06270, A0A5S3N541)
  (6R)-5,10-methylene-5,6,7,8-tetrahydrofolate + 3-methyl-2-oxobutanoate + H2O = 2-dehydropantoate + (6S)-5,6,7,8-tetrahydrofolate [RHEA:11824]

Sub-pathway: beta-alanine from L-aspartate
Step 1 of 1: aspartate 1-decarboxylase (EC 4.1.1.11). Genes: panD (FDT66_06845, A0A5S3N592)
  L-aspartate + H(+) = beta-alanine + CO2 [RHEA:19497]

Sub-pathway: (R)-pantothenate from (R)-pantoate and beta-alanine
Step 1 of 1: pantoate--beta-alanine ligase (AMP-forming) (EC 6.3.2.1). Genes: panC (FDT66_06850, A0A5S3NBZ8)
  (R)-pantoate + beta-alanine + ATP = (R)-pantothenate + AMP + diphosphate + H(+) [RHEA:10912]
